Organism: Aphanomyces euteiches. Proteins placed by automatic annotation (unreviewed entries).

Sub-pathway: isopentenyl diphosphate from (R)-mevalonate
Step 1 of 3: mevalonate kinase (EC 2.7.1.36). Genes: Ae201684_013538 (A0A6G0WMJ3)
  (R)-mevalonate + ATP = (R)-5-phosphomevalonate + ADP + H(+) [RHEA:17065]

Not placed at a step:
Other members. Genes: Ae201684_008238 (A0A6G0X5S9)

Pathway: isopentenyl diphosphate biosynthesis via mevalonate pathway (isoprenoid biosynthesis) in Aphanomyces euteiches.
